DTDP-L-rhamnose biosynthesis in Corynebacterium pseudogenitalium ATCC 33035

Class: Carbohydrate biosynthesis. Proteins placed by automatic annotation (unreviewed entries).

Other members. Genes: rfbD (HMPREF0305_11777, E2S5N6)
